EMBL GEMs Paraglaciecola polaris LMG 21857: Aromatic Acid Breakdown
Organism: Paraglaciecola polaris LMG 21857
3 reactions and 2 genes.
The model file names no subsystems; reactions are grouped by the subsystem or pathway that their identifiers have in BiGG, VMH, KEGG or MetaCyc, so a group may be only a fragment of its pathway.

1. HPA permease
   H+ [periplasm] + 3 Hydroxyphenylacetic acid [periplasm] -> H+ [cytosol] + 3 Hydroxyphenylacetic acid [cytosol]
   Genes: WP_007104167.1

2. HPA monooxygenase, EC 1.14.14.9
   H+ + NADH + O2 + 3 Hydroxyphenylacetic acid -> H2O + NAD+ + 3-4-Dihydroxyphenylacetate  (cytosol)

3. Phenylacetic acid transport via outer membrane porin
   Phenylacetic acid [extracellular space] <-> Phenylacetic acid [periplasm]
   Genes: WP_040513890.1